Phosphotransferase system (PTS) - Candidatus Uabimicrobium amorphum
KEGG pathway uam02060
Organism: Candidatus Uabimicrobium amorphum (Prokaryotes > Bacteria > Planctomycetota > Uabimicrobium)
Derived from the reference map by orthology, which does not show that the pathway is active here.
Class: Environmental Information Processing > Membrane transport

The phosphoenolpyruvate (PEP)-dependent phosphotransferase system (PTS) is a major mechanism used by bacteria for uptake of carbohydrates, particularly hexoses, hexitols, and disaccharides, where the source of energy is from PEP. The PTS consists of two general components, enzyme I (EI) and histidine phosphocarrier protein (HPr), and of membrane-bound sugar specific permeases (enzymes II). Each enzyme II (EII) complex consists of one or two hydrophobic integral membrane domains (domains C and D) and two hydrophilic domains (domains A and B). EII complexes may exist as distinct proteins or as a single multidomain protein. The PTS catalyzes the uptake of carbohydrates and their conversion into their respective phosphoesters during transport. There are four successive phosphoryl transfers in the PTS. Initial autophosphorylation of EI, using PEP as a substrate, is followed by transfer of the phosphoryl group from EI to HPr. EIIA catalyzes the self-phosphoryl transfer from HPr after which the phosphoryl group is transferred to histidine or cysteine residues of EIIB. The sugar is transported through the membrane-bound EIIC and is phosphorylated by the appropriate sugar-specific EIIB.

## Interactions and regulation (reference wiring, genes placed by orthology)
UABAM_01529 [ptsI] activates UABAM_01528 [ptsH] by phosphorylation.

## Genes
UABAM_01529: phosphoenolpyruvate-protein phosphotransferase [K08483; EC 2.7.3.9]
UABAM_01528: phosphocarrier protein HPr [K02784]
